# Zpz_sc00481.1.g00070.1.sm.mk targets

Organism: Zoysia pacifica
Source: PlantRegMap
Method: promoter motif matches that lie in conserved elements or pass the FunTFBS conservation filter

Targets with a functional binding site (FunTFBS) (17):
Zpz_sc01444.1.g00040.1.sm.mk Zpz_sc00529.1.g00200.1.am.mk Zpz_sc04315.1.g00030.1.am.mk Zpz_sc00174.1.g00210.1.sm.mk Zpz_sc00327.1.g00130.1.am.mk Zpz_sc00973.1.g00120.1.sm.mkhc Zpz_sc00007.1.g01710.1.am.mk Zpz_sc01652.1.g00090.1.am.mkhc Zpz_sc01171.1.g00030.1.sm.mk Zpz_sc00262.1.g00130.1.sm.mk Zpz_sc02282.1.g00050.1.sm.mk Zpz_sc00569.1.g00150.1.sm.mkhc Zpz_sc01115.1.g00180.1.sm.mk Zpz_sc00529.1.g00220.1.es.mkhc Zpz_sc00669.1.g00090.1.sm.mk Zpz_sc00756.1.g00050.1.am.mk Zpz_sc00713.1.g00110.1.am.mk

Targets with a motif in a conserved element (141):
Zpz_sc01065.1.g00120.1.am.mk, Zpz_sc00372.1.g00080.1.sm.mkhc, Zpz_sc00304.1.g00080.1.sm.mk, Zpz_sc02454.1.g00070.1.sm.mk, Zpz_sc01081.1.g00160.1.am.mkhc, Zpz_sc01081.1.g00150.1.am.mk, Zpz_sc02691.1.g00030.1.sm.mk, Zpz_sc02242.1.g00090.1.sm.mk, Zpz_sc00146.1.g00210.1.am.mk, Zpz_sc03419.1.g00040.1.es.mkhc, Zpz_sc02987.1.g00020.1.es.mkhc, Zpz_sc00440.1.g00080.1.am.mk, Zpz_sc04832.1.g00010.1.sm.mkhc, Zpz_sc00189.1.g00200.1.am.mk, Zpz_sc00168.1.g00560.1.am.mk, Zpz_sc03593.1.g00040.1.am.mk, Zpz_sc00620.1.g00220.1.sm.mkhc, Zpz_sc01369.1.g00170.1.sm.mkhc, Zpz_sc01559.1.g00240.1.am.mk, Zpz_sc02530.1.g00020.1.am.mk, Zpz_sc00142.1.g00460.1.sm.mkhc, Zpz_sc02116.1.g00080.1.sm.mkhc, Zpz_sc00558.1.g00050.1.sm.mk, Zpz_sc01982.1.g00050.1.sm.mkhc, Zpz_sc03491.1.g00030.1.am.mk,
Zpz_sc00671.1.g00010.1.sm.mkhc, Zpz_sc02597.1.g00070.1.sm.mk, Zpz_sc01755.1.g00050.1.am.mkhc, Zpz_sc00787.1.g00030.1.sm.mk, Zpz_sc01190.1.g00080.1.am.mk, Zpz_sc03404.1.g00050.1.sm.mkhc, Zpz_sc03217.1.g00030.1.am.mk, Zpz_sc00101.1.g00060.1.am.mk, Zpz_sc04880.1.g00020.1.am.mk, Zpz_sc00511.1.g00040.1.am.mk, Zpz_sc00387.1.g00140.1.sm.mkhc, Zpz_sc00721.1.g00180.1.am.mk, Zpz_sc00253.1.g00440.1.am.mk, Zpz_sc01027.1.g00040.1.am.mk, Zpz_sc01382.1.g00150.1.am.mk, Zpz_sc00013.1.g00390.1.sm.mkhc, Zpz_sc03280.1.g00070.1.sm.mk, Zpz_sc00029.1.g00170.1.am.mkhc, Zpz_sc04679.1.g00010.1.sm.mk, Zpz_sc01237.1.g00040.1.sm.mk, Zpz_sc01455.1.g00080.1.am.mk, Zpz_sc01689.1.g00040.1.am.mk, Zpz_sc03593.1.g00030.1.sm.mkhc, Zpz_sc00253.1.g00450.1.am.mk, Zpz_sc01913.1.g00110.1.sm.mkhc,
Zpz_sc04033.1.g00050.1.am.mk, Zpz_sc00219.1.g00310.1.am.mk, Zpz_sc03675.1.g00050.1.sm.mkhc, Zpz_sc01534.1.g00040.1.am.mk, Zpz_sc04450.1.g00030.1.sm.mk, Zpz_sc02620.1.g00020.1.sm.mkhc, Zpz_sc00111.1.g00060.1.sm.mk, Zpz_sc04456.1.g00010.1.am.mk, Zpz_sc00745.1.g00060.1.sm.mkhc, Zpz_sc00304.1.g00190.1.sm.mk, Zpz_sc00234.1.g00170.1.sm.mkhc, Zpz_sc03286.1.g00080.1.sm.mk, Zpz_sc00164.1.g00280.1.am.mk, Zpz_sc04008.1.g00030.1.sm.mk, Zpz_sc00072.1.g00140.1.sm.mk, Zpz_sc03639.1.g00010.1.sm.mk, Zpz_sc00030.1.g00930.1.am.mk, Zpz_sc01355.1.g00070.1.am.mk, Zpz_sc01999.1.g00060.1.am.mk, Zpz_sc04621.1.g00020.1.sm.mkhc, Zpz_sc04236.1.g00070.1.am.mk, Zpz_sc00096.1.g00570.1.am.mk, Zpz_sc01387.1.g00120.1.am.mkhc, Zpz_sc02166.1.g00050.1.am.mk, Zpz_sc04834.1.g00040.1.sm.mk,
Zpz_sc01335.1.g00060.1.am.mk, Zpz_sc02514.1.g00070.1.am.mk, Zpz_sc00440.1.g00010.1.am.mk, Zpz_sc02907.1.g00030.1.am.mk, Zpz_sc01221.1.g00040.1.sm.mkhc, Zpz_sc01559.1.g00230.1.am.mk, Zpz_sc01382.1.g00160.1.sm.mkhc, Zpz_sc00024.1.g00550.1.am.mkhc, Zpz_sc03073.1.g00020.1.am.mk, Zpz_sc02474.1.g00100.1.am.mk, Zpz_sc00144.1.g00010.1.am.mk, Zpz_sc00304.1.g00090.1.sm.mkhc, Zpz_sc00002.1.g01530.1.am.mk, Zpz_sc00371.1.g00260.1.sm.mkhc, Zpz_sc01838.1.g00040.1.am.mk, Zpz_sc00397.1.g00050.1.am.mk, Zpz_sc00265.1.g00060.1.am.mkhc, Zpz_sc00363.1.g00150.1.sm.mkhc, Zpz_sc01745.1.g00160.1.sm.mkhc, Zpz_sc03507.1.g00060.1.am.mk, Zpz_sc01145.1.g00090.1.am.mk, Zpz_sc00352.1.g00070.1.am.mk, Zpz_sc01740.1.g00010.1.am.mk, Zpz_sc00016.1.g00740.1.sm.mk, Zpz_sc00866.1.g00090.1.am.mkhc,
Zpz_sc00650.1.g00210.1.sm.mkhc, Zpz_sc00418.1.g00320.1.sm.mk, Zpz_sc03348.1.g00030.1.am.mk, Zpz_sc01401.1.g00120.1.am.mk, Zpz_sc01745.1.g00040.1.sm.mk, Zpz_sc00109.1.g00240.1.am.mk, Zpz_sc00401.1.g00010.1.am.mk, Zpz_sc00414.1.g00220.1.sm.mk, Zpz_sc02090.1.g00040.1.sm.mkhc, Zpz_sc01325.1.g00150.1.es.mkhc, Zpz_sc00670.1.g00210.1.am.mk, Zpz_sc01221.1.g00030.1.sm.mk, Zpz_sc01401.1.g00130.1.sm.mkhc, Zpz_sc01190.1.g00090.1.am.mk, Zpz_sc03894.1.g00080.1.am.mk, Zpz_sc00801.1.g00080.1.am.mk, Zpz_sc01927.1.g00010.1.am.mk, Zpz_sc00931.1.g00060.1.sm.mkhc, Zpz_sc00186.1.g00220.1.am.mk, Zpz_sc00394.1.g00230.1.sm.mk, Zpz_sc00353.1.g00020.1.sm.mkhc, Zpz_sc00653.1.g00140.1.sm.mk, Zpz_sc01243.1.g00140.1.am.mk, Zpz_sc02616.1.g00050.1.sm.mk, Zpz_sc00568.1.g00130.1.am.mk,
Zpz_sc01857.1.g00050.1.es.mkhc, Zpz_sc00292.1.g00350.1.sm.mk, Zpz_sc00014.1.g00630.1.sm.mk, Zpz_sc01951.1.g00070.1.es.mkhc, Zpz_sc01105.1.g00180.1.sm.mkhc, Zpz_sc05001.1.g00030.1.am.mk, Zpz_sc02356.1.g00020.1.am.mk, Zpz_sc00721.1.g00170.1.am.mk, Zpz_sc01486.1.g00020.1.sm.mkhc, Zpz_sc01070.1.g00220.1.am.mkhc, Zpz_sc00058.1.g00500.1.am.mkhc, Zpz_sc00841.1.g00170.1.sm.mkhc, Zpz_sc00146.1.g00650.1.sm.mkhc, Zpz_sc02239.1.g00030.1.es.mkhc, Zpz_sc02056.1.g00100.1.am.mk, Zpz_sc00798.1.g00280.1.sm.mk
